Poly-(R)-3-hydroxybutanoate biosynthesis in Haloarcula taiwanensis

Class: Biopolymer metabolism. Proteins placed by automatic annotation (unreviewed entries).

Other members. Genes: BVU17_00755 (A0A2H4ZUG4), BVU17_00750 (A0A2H4ZUH4)
